Thiamine diphosphate biosynthesis in Lactococcus hircilactis

Class: Cofactor biosynthesis. Proteins placed by automatic annotation (unreviewed entries).

Member: tRNA uracil 4-sulfurtransferase (EC 2.8.1.4). Genes: thiI (GHI93_09670, A0A7X2D143)
  [ThiI sulfur-carrier protein]-S-sulfanyl-L-cysteine + a uridine in tRNA + 2 reduced [2Fe-2S]-[ferredoxin] + ATP + H(+) = [ThiI sulfur-carrier protein]-L-cysteine + a 4-thiouridine in tRNA + 2 oxidized [2Fe-2S]-[ferredoxin] + AMP + diphosphate [RHEA:24176]
  [ThiS sulfur-carrier protein]-C-terminal Gly-Gly-AMP + S-sulfanyl-L-cysteinyl-[cysteine desulfurase] + AH2 = [ThiS sulfur-carrier protein]-C-terminal-Gly-aminoethanethioate + L-cysteinyl-[cysteine desulfurase] + A + AMP + 2 H(+) [RHEA:43340]
